EMBL GEMs Prochlorococcus marinus subsp pastoris str CCMP1986 MED4: Murein Recycling
Organism: Prochlorococcus marinus subsp pastoris str CCMP1986 MED4
3 reactions and 1 gene.
The model file names no subsystems; reactions are grouped by the subsystem or pathway that their identifiers have in BiGG, VMH, KEGG or MetaCyc, so a group may be only a fragment of its pathway.

1. D-alanine-D-alanine dipeptidase, EC 3.4.13.22
   D-Alanyl-D-alanine + H2O -> 2 D-Alanine  (cytosol)
   Genes: WP_011132391.1

2. Murein lytic transglycosylase (murein4p4p) (periplasm)
   Two linked disacharide tetrapeptide murein units (uncrosslinked, middle of chain) -> 2 N-Acetyl-D-glucosamine(anhydrous)N-Acetylmuramyl-tetrapeptide  (periplasm)

3. N-Acetyl-D-glucosamine(anhydrous)N-Acetylmuramyl-tetrapeptide amidase (periplasm)
   N-Acetyl-D-glucosamine(anhydrous)N-Acetylmuramyl-tetrapeptide + H2O -> L-alanine-D-glutamate-meso-2,6-diaminoheptanedioate-D-alanine + N-Acetyl-D-glucosamine(anhydrous)N-Acetylmuramic acid  (periplasm)